UMP biosynthesis via salvage pathway in Clohesyomyces aquaticus

Class: Pyrimidine metabolism. Proteins placed by automatic annotation (unreviewed entries).

Sub-pathway: UMP from uridine
Step 1 of 1: uridine/cytidine kinase (EC 2.7.1.48). Genes: BCR34DRAFT_475931 (A0A1Y2A2N9)
  uridine + ATP = UMP + ADP + H(+) [RHEA:16825]
  cytidine + ATP = CMP + ADP + H(+) [RHEA:24674]
